MapMan bin: Solute transport > carrier-mediated transport > CDF superfamily > CDF family > manganese cation transporter (Mn-CDF)
Species: Acer truncatum
Database: MapMan bin assignment (PLAZA 5.0)
Identifier: 24.2.9.2.2
Parent bin: Solute transport > carrier-mediated transport > CDF superfamily > CDF family

Genes assigned to this bin (5):
- Atru.chr1.72
- Atru.chr1.73
- Atru.chr1.74
- Atru.chr12.562
- Atru.chr3.2191
